# Thyroid hormone synthesis - Mesocricetus auratus (golden hamster)
KEGG pathway maua04918
Organism: Mesocricetus auratus (golden hamster) (Eukaryotes > Animals > Mammals > Rodents)
Projected from a reference pathway through KEGG orthologs, so not all of it need apply to this organism.
Class: Organismal Systems > Endocrine system

Thyroid hormones triiodothyronine (T3) and thyroxine (T4) are essential for normal development, growth and metabolic homeostasis in all vertebrates, and synthesized in the thyroid gland. The functional unit of the thyroid gland is the follicle, delimited by a monolayer of thyrocytes. Polarized thyrocytes surround the follicular lumen; with their basal and apical surfaces facing the bloodstream and the lumen, respectively. To synthesize thyroid hormones, thyrocytes take up iodide at their basal side and concentrate it into the lumen. They also secrete in this lumen the specialized protein thyroglobulin (TG) which serves as a store for the hormones. In the follicular lumen oxidation of iodine, iodination of tyrosines (MIT, 3-monoiodotyrosine; DIT, 3,5-diiodotyrosine) and coupling of iodotyrosines takes place on tyrosine residues in TG, resulting in T3 and T4 synthesis. Iodinated TG is resorbed through the apical membrane and degraded to form T3/T4 in lysosomes; the T3/T4 is then secreted through the basal membrane.

Interactions and regulation (reference wiring, genes placed by orthology):
Key: -> activation, -| inhibition, => induced expression, =| repressed expression, --- binding, -+- dissociation, ..> indirect effect, -/- lost interaction, ... state change.
Tshb/Cga -> Tshr
Tshr -> Gnas/101834284 [GNAS]; Gnaq
Gnaq -> Plcb1 group (Plcb1, Plcb3, Plcb4, Plcb2)
Plcb1 group -> Diacylglycerol; D-myo-Inositol 1,4,5-trisphosphate
D-myo-Inositol 1,4,5-trisphosphate -> Itpr1/Itpr2/Itpr3
Diacylglycerol -> Prkca/Prkcb/Prkcg
Prkca/Prkcb/Prkcg -> Pax8; Creb1 group (Creb1, Atf2, Atf4, Creb3l3, Creb3l4, Creb3, Creb3l1, Creb3l2, Creb5, Atf6b)
Creb1 group => Tg
Pax8 => Tg
Gnas/101834284 [GNAS] -> Adcy1 group (Adcy1, Adcy2, Adcy3, Adcy4, Adcy5, Adcy6, Adcy7, Adcy8, Adcy9)
Adcy1 group -> 3',5'-Cyclic AMP
3',5'-Cyclic AMP -> Prkaca/Prkacb
Prkaca/Prkacb -> Pax8; Creb1 group
Asgr1/101822733 [ASGR2] --- Tg
Duoxa2 -> Duox2/Duox1
3-Iodo-L-tyrosine --- Tg
3,5-Diiodo-L-tyrosine --- Tg
Triiodothyronine --- Tg
Thyroxine --- Tg
Lrp2 --- Tg

Genes:
Gsr (101843377): glutathione reductase, mitochondrial isoform X1 [K00383; EC 1.8.1.7]
Tpo (101838356): thyroid peroxidase isoform X1 [K00431; EC 1.11.1.8]
Gpx5 (101823517): epididymal secretory glutathione peroxidase isoform X1 [K00432; EC 1.11.1.9]
Gpx2 (101829704): glutathione peroxidase 2 [K00432; EC 1.11.1.9]
Gpx1 (101831646): glutathione peroxidase 1 [K00432; EC 1.11.1.9]
Gpx7 (101833752): glutathione peroxidase 7 [K00432; EC 1.11.1.9]
Gpx6 (101837843): glutathione peroxidase 6 [K00432; EC 1.11.1.9]
Gpx3 (101840446): glutathione peroxidase 3 [K00432; EC 1.11.1.9]
Gpx8 (101841508): probable glutathione peroxidase 8 isoform X1 [K00432; EC 1.11.1.9]
Fxyd2 (106021095): sodium/potassium-transporting ATPase subunit gamma isoform X1 [K01538]
Atp1a1 (101828029): sodium/potassium-transporting ATPase subunit alpha-1 [K01539; EC 7.2.2.13]
Atp1a3 (101828152): LOW QUALITY PROTEIN: sodium/potassium-transporting ATPase subunit alpha-3 [K01539; EC 7.2.2.13]
Atp1a2 (101844313): LOW QUALITY PROTEIN: sodium/potassium-transporting ATPase subunit alpha-2 [K01539; EC 7.2.2.13]
101844581: sodium/potassium-transporting ATPase subunit alpha-4 isoform X1 [K01539; EC 7.2.2.13]
Atp1b1 (101828802): sodium/potassium-transporting ATPase subunit beta-1 [K01540]
Atp1b2 (101833660): sodium/potassium-transporting ATPase subunit beta-2 [K01540]
Atp1b3 (101836917): sodium/potassium-transporting ATPase subunit beta-3 isoform X1 [K01540]
Atp1b4 (101844422): protein ATP1B4 [K01540]
Prkca (101837515): protein kinase C alpha type isoform X1 [K02677; EC 2.7.11.13]
Tshr (101843573): thyrotropin receptor [K04249]
Prkaca (101840885): cAMP-dependent protein kinase catalytic subunit alpha isoform X1 [K04345; EC 2.7.11.11]
Prkacb (101841299): cAMP-dependent protein kinase catalytic subunit beta isoform X1 [K04345; EC 2.7.11.11]
Atf4 (101834246): cyclic AMP-dependent transcription factor ATF-4 [K04374]
Atf2 (101836768): cyclic AMP-dependent transcription factor ATF-2 isoform X1 [K04450]
101834284: neuroendocrine secretory protein 55 [K04632]
Gnas (101834728): guanine nucleotide-binding protein G(s) subunit alpha [K04632]
Gnaq (101825355): guanine nucleotide-binding protein G(q) subunit alpha [K04634]
Itpr1 (101836776): inositol 1,4,5-trisphosphate receptor type 1 isoform X2 [K04958]
Itpr2 (101835945): inositol 1,4,5-trisphosphate receptor type 2 isoform X1 [K04959]
Itpr3 (101838704): inositol 1,4,5-trisphosphate receptor type 3 isoform X1 [K04960]
Tshb (101830447): thyrotropin subunit beta [K05251]
Plcb1 (101830949): 1-phosphatidylinositol 4,5-bisphosphate phosphodiesterase beta-1 isoform X1 [K05858; EC 3.1.4.11]
Plcb3 (101834401): 1-phosphatidylinositol 4,5-bisphosphate phosphodiesterase beta-3 isoform X1 [K05858; EC 3.1.4.11]
Plcb4 (101834708): 1-phosphatidylinositol 4,5-bisphosphate phosphodiesterase beta-4 isoform X1 [K05858; EC 3.1.4.11]
Plcb2 (101842030): 1-phosphatidylinositol 4,5-bisphosphate phosphodiesterase beta-2 isoform X1 [K05858; EC 3.1.4.11]
Creb1 (101838929): cyclic AMP-responsive element-binding protein 1 [K05870]
Lrp2 (101840599): low-density lipoprotein receptor-related protein 2 [K06233]
Adcy1 (101822607): adenylate cyclase type 1 [K08041; EC 4.6.1.1]
Adcy2 (101836580): adenylate cyclase type 2 isoform X2 [K08042; EC 4.6.1.1]
Adcy3 (101844476): LOW QUALITY PROTEIN: adenylate cyclase type 3 [K08043; EC 4.6.1.1]
Adcy4 (101841504): adenylate cyclase type 4 [K08044; EC 4.6.1.1]
Adcy5 (101827234): adenylate cyclase type 5 [K08045; EC 4.6.1.1]
Adcy6 (101835563): LOW QUALITY PROTEIN: adenylate cyclase type 6 [K08046; EC 4.6.1.1]
Adcy7 (101839314): adenylate cyclase type 7 isoform X2 [K08047; EC 4.6.1.1]
Adcy8 (101827170): adenylate cyclase type 8 isoform X1 [K08048; EC 4.6.1.1]
Adcy9 (101842546): adenylate cyclase type 9 isoform X2 [K08049; EC 4.6.1.1]
Canx (101828013): calnexin precursor [K08054]
Cga (101835965): glycoprotein hormones alpha chain precursor [K08522]
Creb5 (101844837): cyclic AMP-responsive element-binding protein 5 isoform X2 [K09047]
Creb3l3 (101823321): cyclic AMP-responsive element-binding protein 3-like protein 3 isoform X2 [K09048]
Creb3l4 (101826865): cyclic AMP-responsive element-binding protein 3-like protein 4 isoform X1 [K09048]
Creb3 (101834652): cyclic AMP-responsive element-binding protein 3 isoform X1 [K09048]
Creb3l1 (101837749): cyclic AMP-responsive element-binding protein 3-like protein 1 [K09048]
Creb3l2 (101844692): cyclic AMP-responsive element-binding protein 3-like protein 2 isoform X2 [K09048]
Atf6b (101831726): cyclic AMP-dependent transcription factor ATF-6 beta isoform X1 [K09049]
Pax8 (101837370): paired box protein Pax-8 isoform X2 [K09293]
Nkx2-1 (101836471): homeobox protein Nkx-2.1 [K09342]
Foxe3 (101824528): forkhead box protein E3 [K09398]
Foxe1 (121137015): forkhead box protein E1 [K09398]
Hsp90b1 (101844365): endoplasmin [K09487]
Hspa5 (101822689): endoplasmic reticulum chaperone BiP [K09490; EC 5.6.1.10]
Pdia4 (101834693): protein disulfide-isomerase A4 [K09582; EC 5.3.4.1]
Asgr1 (101824668): asialoglycoprotein receptor 1 [K10063]
101822733: asialoglycoprotein receptor 2 [K10064]
Tg (101832652): thyroglobulin [K10809]
Duox2 (101839193): LOW QUALITY PROTEIN: dual oxidase 2 [K13411; EC 1.6.3.1, 1.11.1.-]
Duox1 (101839454): dual oxidase 1 isoform X1 [K13411; EC 1.6.3.1, 1.11.1.-]
Slc5a5 (101828245): sodium/iodide cotransporter isoform X1 [K14385]
Slc26a4 (101832034): pendrin [K14702]
Alb (101837229): albumin precursor [K16141]
Iyd (101823963): iodotyrosine deiodinase 1 [K17231; EC 1.21.1.1]
Duoxa2 (101844270): dual oxidase maturation factor 2 [K17232]
Prkcb (101824743): protein kinase C beta type isoform X1 [K19662; EC 2.7.11.13]
Prkcg (101828136): LOW QUALITY PROTEIN: protein kinase C gamma type [K19663; EC 2.7.11.13]
Ttr (101831014): transthyretin [K20731]
Serpina7 (101832037): thyroxine-binding globulin [K20734]
